Glutathione metabolism in Rhizobium favelukesii

Class: Sulfur metabolism. Proteins placed by automatic annotation (unreviewed entries).

Member: glutathione gamma-glutamate hydrolase (EC 3.4.19.13); gamma-glutamyltransferase (EC 2.3.2.2). Genes: ggt (LPU83_3505, W6RE60)
  glutathione + H2O = L-cysteinylglycine + L-glutamate [RHEA:28807]
  an S-substituted glutathione + H2O = an S-substituted L-cysteinylglycine + L-glutamate [RHEA:59468]
  an N-terminal (5-L-glutamyl)-[peptide] + an alpha-amino acid = 5-L-glutamyl amino acid + an N-terminal L-alpha-aminoacyl-[peptide] [RHEA:23904]
